One subsystem of EMBL GEMs Saccharothrix espanaensis DSM 44229 type strain DSM 44229, a genome-scale metabolic model of Saccharothrix espanaensis DSM 44229 type strain DSM 44229: 3 reactions and 2 genes.
The model file names no subsystems; reactions are grouped by the subsystem or pathway that their identifiers have in BiGG, VMH, KEGG or MetaCyc, so a group may be only a fragment of its pathway.

- Cyanate [extracellular space] + H+ [extracellular space] -> Cyanate [cytosol] + H+ [cytosol]. Cyanate transport via proton symport, encoded by WP_015101772.1.
- 3-hydroxycinnamic acid [extracellular space] + H+ [extracellular space] <-> 3-hydroxycinnamic acid [cytosol] + H+ [cytosol]. 3-hydroxycinnamic acid transport via proton symport, reversible, encoded by WP_015102943.1.
- 3-(3-hydroxy-phenyl)propionate [extracellular space] + H+ [extracellular space] <-> 3-(3-hydroxy-phenyl)propionate [cytosol] + H+ [cytosol]. 3-(3-hydroxyphenyl)propionate transport via proton symport, reversible, encoded by WP_015102943.1.

Subsystem: Putative Transporters